Glycerolipid metabolism - Altererythrobacter arenosus
KEGG pathway altc00561
Organism: Altererythrobacter arenosus (Prokaryotes > Bacteria > Alphaproteobacteria > Altererythrobacter)
Derived from the reference map by orthology, which does not show that the pathway is active here.
Only part of this genome's gene assignments is listed here.
Class: Metabolism > Lipid metabolism

Reactions:
  1-Acyl-sn-glycerol 3-phosphate => Phosphatidate. Phosphatidate + CoA <=> 1-Acyl-sn-glycerol 3-phosphate + Acyl-CoA (R02241, EC 2.3.1.51). Catalysed by 1-acyl-sn-glycerol-3-phosphate acyltransferase: P7228_04460.
  Glycerol => sn-Glycerol 3-phosphate. ATP + Glycerol <=> ADP + sn-Glycerol 3-phosphate (R00847, EC 2.7.1.30). Catalysed by glycerol kinase: glpK (P7228_03585).
  Acyl phosphate + sn-Glycerol 3-phosphate => 1-Acyl-sn-glycerol 3-phosphate. Acyl phosphate + sn-Glycerol 3-phosphate <=> 1-Acyl-sn-glycerol 3-phosphate + Orthophosphate (R12241, EC 2.3.1.275). Catalysed by acyl phosphate:glycerol-3-phosphate acyltransferase: plsY (P7228_15100).
  Acyl-[acyl-carrier protein] => Acyl phosphate. Acyl-[acyl-carrier protein] + Orthophosphate <=> Acyl phosphate + Acyl-carrier protein (R12240, EC 2.3.1.274). Catalysed by phosphate acyltransferase: plsX (P7228_11115).
